Organism: Sus scrofa

Inferred computationally, by protein orthology, from the curated human pathway; names of forms and residue numbers follow that pathway's proteins.

Steps in order:

1. eNOS binds NOSIP
Equation: palmitoylated, myristoylated eNOS dimer [plasma membrane] + NOSIP [cytosol] → eNOS:NOSIP [plasma membrane]
Catalysed by: NOSIP [cytosol], molecular sequestering activity
Where:
  palmitoylated, myristoylated eNOS dimer = complex of 2 2xPalmC-MyrG-NOS3 homologue Q7YSG7, 2 ferroheme, Zn2+, 2 FAD(3-), 2 FMN
  2xPalmC-MyrG-NOS3 homologue Q7YSG7: with S-palmitoyl-L-cysteine at 15, S-palmitoyl-L-cysteine at 26, N-myristoylglycine at 2
  ferroheme = ferroheme b(2-)
  eNOS:NOSIP = complex of palmitoylated, myristoylated eNOS dimer, NOSIP
References, PMID: 11149895
Followed by: step 2

2. eNOS:NOSIP translocation from caveolae to intracellular compartments
Equation: eNOS:NOSIP [plasma membrane] → eNOS:NOSIP [Golgi membrane]
Catalysed by: eNOS:NOSIP [plasma membrane], molecular sequestering activity (active unit: NOSIP)
References, PMID: 11149895, 12446846

Participating genes (2): NOSIP, Q7YSG7

Name of the pathway: NOSIP mediated eNOS trafficking
Reactome R-SSC-203754; GO: nitric oxide metabolic process (GO:0046209)

Part of: Metabolism of nitric oxide: NOS3 activation and regulation

References, PMID: 11149895, 16135813, 16234328, 16722822, 12842859